Organism: Oryza sativa ssp. indica
Source: MapMan bin assignment (PLAZA 5.0)

Phosphometabolite transporter (9):
OsR498G0714459600.01, OsR498G0815845300.01, OsR498G0815333700.01, OsR498G0100510600.01, OsR498G0509831100.01, OsR498G0100242100.01, OsR498G0714461000.01, OsR498G0510124100.01, OsR498G0917013200.01

Nucleotide sugar transporter (5):
OsR498G0306883500.01, OsR498G0511097100.01, OsR498G0815131800.01, OsR498G1119391900.01, OsR498G1220899500.01

Nucleotide sugar transporter (2):
OsR498G0305718500.01, OsR498G0509627800.01

Phosphometabolite transporter (2):
OsR498G0409541800.01, OsR498G0815037400.01

Nucleotide sugar transporter (11):
OsR498G0100222800.01, OsR498G0102236300.01, OsR498G0204298800.01, OsR498G0204359100.01, OsR498G0509822000.01, OsR498G0510026400.01, OsR498G0612588000.01, OsR498G0714634800.01, OsR498G1018913100.01, OsR498G1220960000.01, OsR498G1220961100.01

Nucleotide sugar transporter (6):
OsR498G0815042400.01, OsR498G0917083400.01, OsR498G0307305000.01, OsR498G0305452800.01, OsR498G0815388600.01, OsR498G0202991900.01

Nucleotide sugar transporter (3):
OsR498G0612871100.01 OsR498G0305126100.01 OsR498G0509605700.01

Nucleotide sugar transporter (3):
OsR498G0102514900.01, OsR498G0204261100.01, OsR498G0408810000.01

Nucleotide sugar transporter (2):
OsR498G0612640400.01, OsR498G0714614600.01

Nucleotide sugar transporter (2):
OsR498G0204296700.01, OsR498G0611747800.01

Nucleotide sugar transporter (1):
OsR498G0204160000.01

MapMan bin: Solute transport > carrier-mediated transport > DMT superfamily > NST-TPT group
Identifier: 24.2.1.1
Parent bin: Solute transport > carrier-mediated transport > DMT superfamily
Child terms with annotated genes: Solute transport > carrier-mediated transport > DMT superfamily > NST-TPT group > phosphometabolite transporter (TPT/PPT/GPT/XPT) (9); Solute transport > carrier-mediated transport > DMT superfamily > NST-TPT group > nucleotide sugar transporter (UAfT) (5); Solute transport > carrier-mediated transport > DMT superfamily > NST-TPT group > nucleotide sugar transporter (UUAT) (2); Solute transport > carrier-mediated transport > DMT superfamily > NST-TPT group > phosphometabolite transporter (KVAG) (2); Solute transport > carrier-mediated transport > DMT superfamily > NST-TPT group > nucleotide sugar transporter (URGT/UXT) (11); Solute transport > carrier-mediated transport > DMT superfamily > NST-TPT group > nucleotide sugar transporter (GONST1/2/3/4) (6); Solute transport > carrier-mediated transport > DMT superfamily > NST-TPT group > nucleotide sugar transporter (UTR1/5) (3); Solute transport > carrier-mediated transport > DMT superfamily > NST-TPT group > nucleotide sugar transporter (UTR6) (3); Solute transport > carrier-mediated transport > DMT superfamily > NST-TPT group > nucleotide sugar transporter (CSTLP) (2); Solute transport > carrier-mediated transport > DMT superfamily > NST-TPT group > nucleotide sugar transporter (UTR7) (2); Solute transport > carrier-mediated transport > DMT superfamily > NST-TPT group > nucleotide sugar transporter (ROCK) (1)
